Organism: Actinomadura montaniterrae. Proteins placed by automatic annotation (unreviewed entries).

Sub-pathway: L-seryl-tRNA(Sec) from L-serine and tRNA(Sec)
Step 1 of 1: serine--tRNA ligase (EC 6.1.1.11). Genes: serS (F9B16_29040, A0A6L3VLP5)
  tRNA(Ser) + L-serine + ATP = L-seryl-tRNA(Ser) + AMP + diphosphate + H(+) [RHEA:12292]
  tRNA(Sec) + L-serine + ATP = L-seryl-tRNA(Sec) + AMP + diphosphate + H(+) [RHEA:42580]

Pathway: selenocysteinyl-tRNA(Sec) biosynthesis (aminoacyl-trna biosynthesis) in Actinomadura montaniterrae.
